Pathway: Amino sugar and nucleotide sugar metabolism - Pseudoalteromonas tetraodonis
KEGG pathway ptd00520
Organism: Pseudoalteromonas tetraodonis (Prokaryotes > Bacteria > other Gammaproteobacteria > Pseudoalteromonas)
The steps and any description are KEGG's general ones. This genome's genes are matched to them by orthology.
Class: Metabolism > Glycan biosynthesis and metabolism

UDP-MurNAc biosynthesis, Fru-6P => UDP-MurNAc (module M00995, complete in this genome):
1) D-Fructose 6-phosphate => D-Glucosamine 6-phosphate. L-Glutamine + D-Fructose 6-phosphate <=> L-Glutamate + D-Glucosamine 6-phosphate (R00768, EC 2.6.1.16). Catalysed by glutamine---fructose-6-phosphate transaminase (isomerizing): glmS (PTET_a3537), glmS (PTET_b0173).
2) D-Glucosamine 6-phosphate <=> alpha-D-Glucosamine 1-phosphate. alpha-D-Glucosamine 1-phosphate <=> D-Glucosamine 6-phosphate (R02060, EC 5.4.2.10). Catalysed by phosphoglucosamine mutase: glmM (PTET_a2479).
3) alpha-D-Glucosamine 1-phosphate => N-Acetyl-alpha-D-glucosamine 1-phosphate. Acetyl-CoA + alpha-D-Glucosamine 1-phosphate <=> CoA + N-Acetyl-alpha-D-glucosamine 1-phosphate (R05332, EC 2.3.1.157). Catalysed by bifunctional UDP-N-acetylglucosamine pyrophosphorylase / glucosamine-1-phosphate N-acetyltransferase: glmU (PTET_a3555).
4) N-Acetyl-alpha-D-glucosamine 1-phosphate => UDP-N-acetyl-alpha-D-glucosamine. UTP + N-Acetyl-alpha-D-glucosamine 1-phosphate <=> Diphosphate + UDP-N-acetyl-alpha-D-glucosamine (R00416, EC 2.7.7.23). Catalysed by bifunctional UDP-N-acetylglucosamine pyrophosphorylase / glucosamine-1-phosphate N-acetyltransferase: glmU.
5) UDP-N-acetyl-alpha-D-glucosamine => UDP-N-acetyl-3-(1-carboxyvinyl)-D-glucosamine. Phosphoenolpyruvate + UDP-N-acetyl-alpha-D-glucosamine <=> UDP-N-acetyl-3-(1-carboxyvinyl)-D-glucosamine + Orthophosphate (R00660, EC 2.5.1.7). Catalysed by UDP-N-acetylglucosamine 1-carboxyvinyltransferase: murA (PTET_a0438).
6) UDP-N-acetyl-3-(1-carboxyvinyl)-D-glucosamine => UDP-N-acetylmuramate. UDP-N-acetylmuramate + NAD+ <=> UDP-N-acetyl-3-(1-carboxyvinyl)-D-glucosamine + NADH + H+ (R03191, EC 1.3.1.98). Catalysed by UDP-N-acetylmuramate dehydrogenase: murB (PTET_a3399). Alternatively: UDP-N-acetylmuramate + NADP+ <=> UDP-N-acetyl-3-(1-carboxyvinyl)-D-glucosamine + NADPH + H+ (R03192, EC 1.3.1.98). Catalysed by UDP-N-acetylmuramate dehydrogenase: murB.

UDP-MurNAc biosynthesis, anhMurNAc => UDP-MurNAc (module M00996, complete in this genome):
1) 1,6-Anhydro-N-acetyl-beta-muramate => N-Acetylmuramic acid 6-phosphate. ATP + 1,6-Anhydro-N-acetyl-beta-muramate + H2O <=> ADP + N-Acetylmuramic acid 6-phosphate (R12755, EC 2.7.1.170). Catalysed by anhydro-N-acetylmuramic acid kinase: anmK (PTET_b0195).
2) N-Acetylmuramic acid 6-phosphate => N-Acetylmuramate. N-Acetylmuramic acid 6-phosphate + H2O <=> N-Acetylmuramate + Orthophosphate (R11785, EC 3.1.3.105). Catalysed by N-acetyl-D-muramate 6-phosphate phosphatase: gph (PTET_a1692).
3) N-Acetylmuramate => N-Acetylmuramic acid alpha-1-phosphate. N-Acetylmuramate + ATP <=> N-Acetylmuramic acid alpha-1-phosphate + ADP (R11024, EC 2.7.1.221). Catalysed by N-acetylmuramate 1-kinase: PTET_a3044.
4) N-Acetylmuramic acid alpha-1-phosphate => UDP-N-acetylmuramate. N-Acetylmuramic acid alpha-1-phosphate + UTP <=> UDP-N-acetylmuramate + Diphosphate (R11025, EC 2.7.7.99). Catalysed by N-acetyl-alpha-D-muramate 1-phosphate uridylyltransferase: PTET_a3043.

UDP-Glc biosynthesis, Glc => UDP-Glc (module M00549, complete in this genome):
1) alpha-D-Glucose => alpha-D-Glucose 6-phosphate. ATP + alpha-D-Glucose <=> ADP + alpha-D-Glucose 6-phosphate (R01786, EC 2.7.1.2). Catalysed by glucokinase: glk (PTET_a1613).
2) alpha-D-Glucose 6-phosphate <=> D-Glucose 1-phosphate. D-Glucose 1-phosphate <=> alpha-D-Glucose 6-phosphate (R00959, EC 5.4.2.2). Catalysed by phosphoglucomutase: pgm (PTET_a1858).
3) D-Glucose 1-phosphate <=> UDP-glucose. UTP + D-Glucose 1-phosphate <=> Diphosphate + UDP-glucose (R00289, EC 2.7.7.9). Catalysed by UTP--glucose-1-phosphate uridylyltransferase: galU (PTET_a0504), galU (PTET_a1460), galU (PTET_a2621).

GDP-Man biosynthesis, Man => GDP-Man (module M01015, partly present):
1) D-Mannose => D-Mannose 6-phosphate. Reaction R01326. No gene is listed for this step.
2) D-Mannose 6-phosphate <=> D-Mannose 1-phosphate (R01818, EC 5.4.2.8). Catalysed by phosphomannomutase: manB (PTET_a0493).
3) D-Mannose 1-phosphate <=> GDP-mannose. GTP + D-Mannose 1-phosphate <=> Diphosphate + GDP-mannose (R00885, EC 2.7.7.13). Catalysed by mannose-1-phosphate guanylyltransferase: manC (PTET_a0492).

Further reactions:
  UDP-glucose => UDP-glucuronate. UDP-glucose + H2O + 2 NAD+ <=> UDP-glucuronate + 2 NADH + 2 H+ (R00286, EC 1.1.1.22). Catalysed by UDPglucose 6-dehydrogenase: ugd (PTET_a0490).
  UDP-glucose <=> UDP-alpha-D-galactose (R00291, EC 5.1.3.2). Catalysed by UDP-glucose 4-epimerase: galE (PTET_a0380).
  UDP-N-acetyl-alpha-D-glucosamine <=> UDP-N-acetyl-D-mannosamine (R00420, EC 5.1.3.14). Catalysed by UDP-N-acetylglucosamine 2-epimerase (non-hydrolysing): wecB (PTET_a1461).
  N-Acetyl-D-glucosamine 6-phosphate => D-Glucosamine 6-phosphate. N-Acetyl-D-glucosamine 6-phosphate + H2O <=> D-Glucosamine 6-phosphate + Acetate (R02059, EC 3.5.1.25). Catalysed by N-acetylglucosamine-6-phosphate deacetylase: nagA (PTET_b0174).
  N-Acetyl-D-glucosamine => N-Acetyl-D-glucosamine 6-phosphate. Protein N(pi)-phospho-L-histidine + N-Acetyl-D-glucosamine <=> Protein histidine + N-Acetyl-D-glucosamine 6-phosphate (R05199, EC 2.7.1.193). Catalysed by sugar PTS system EIIA component: bglF (PTET_a1567).
  N-Acetyl-D-glucosamine => N-Acetyl-alpha-D-glucosamine 1-phosphate. N-Acetyl-D-glucosamine + ATP <=> N-Acetyl-alpha-D-glucosamine 1-phosphate + ADP (R08968, EC 2.7.1.162, 2.7.1.-). Catalysed by N-acetylmuramate 1-kinase: PTET_a3044.
  D-Glucosamine => D-Glucosamine 6-phosphate. ATP + D-Glucosamine <=> ADP + D-Glucosamine 6-phosphate (R01961, EC 2.7.1.8). Catalysed by glucosamine kinase: PTET_b0172.
  Chitobiose => N-Acetyl-D-glucosamine. Chitobiose + H2O <=> 2 N-Acetyl-D-glucosamine (R00022, EC 3.2.1.52). Catalysed by beta-N-acetylhexosaminidase: nagZ (PTET_b0090); hexosaminidase: PTET_b0171.
  N-Acetylmuramate => N-Acetylmuramic acid 6-phosphate. N-Acetylmuramate + Protein N(pi)-phospho-L-histidine <=> N-Acetylmuramic acid 6-phosphate + Protein histidine (R08559, EC 2.7.1.192). Catalysed by sugar PTS system EIIA component: bglF.
  alpha-D-Glucose 6-phosphate <=> beta-D-Fructose 6-phosphate (R02740, EC 5.3.1.9). Catalysed by glucose-6-phosphate isomerase: pgi (PTET_a2164).
  alpha-D-Glucose 6-phosphate <=> D-Fructose 6-phosphate (R13199, EC 5.3.1.9). Catalysed by glucose-6-phosphate isomerase: pgi.
  D-Glucose 1-phosphate <=> ADP-glucose. ATP + D-Glucose 1-phosphate <=> Diphosphate + ADP-glucose (R00948, EC 2.7.7.27). Catalysed by glucose-1-phosphate adenylyltransferase: glgC (PTET_b0638).
  D-Fructose => D-Fructose 6-phosphate. ATP + D-Fructose <=> ADP + D-Fructose 6-phosphate (R00760, EC 2.7.1.4). Catalysed by fructokinase: scrK (PTET_b0336).
  D-Glucose => alpha-D-Glucose 6-phosphate. Protein N(pi)-phospho-L-histidine + D-Glucose <=> Protein histidine + alpha-D-Glucose 6-phosphate (R02738, EC 2.7.1.199). Catalysed by sugar PTS system EIIA component: bglF.

Modules complete in this genome:
  UDP-Glc biosynthesis, Glc => UDP-Glc (M00549)
  UDP-GlcNAc biosynthesis, prokaryotes, Fru-6P => UDP-GlcNAc (M00909)
  UDP-MurNAc biosynthesis, Fru-6P => UDP-MurNAc (M00995)
  UDP-MurNAc biosynthesis, anhMurNAc => UDP-MurNAc (M00996)
